L-phenylalanine biosynthesis in Aspergillus homomorphus CBS 101889

Class: Amino-acid biosynthesis. Proteins placed by automatic annotation (unreviewed entries).

Sub-pathway: phenylpyruvate from prephenate
Step 1 of 1: prephenate dehydratase (EC 4.2.1.51). Genes: BO97DRAFT_460752 (A0A395HLM4)
  prephenate + H(+) = 3-phenylpyruvate + CO2 + H2O [RHEA:21648]
